Organism: Bordetella pertussis Tohama I. Proteins placed by automatic annotation (unreviewed entries).

Sub-pathway: glycolate from 2-phosphoglycolate
Step 1 of 1: phosphoglycolate phosphatase (EC 3.1.3.18). Genes: gph (BP3265, Q7VU63)
  2-phosphoglycolate + H2O = glycolate + phosphate [RHEA:14369]

Pathway: glycolate biosynthesis (organic acid metabolism) in Bordetella pertussis Tohama I.
